Organism: Microvirga tunisiensis. Proteins placed by automatic annotation (unreviewed entries).

Sub-pathway: L-kynurenine from L-tryptophan
Step 1 of 2: tryptophan 2,3-dioxygenase (EC 1.13.11.11). Genes: kynA (FS320_25430, A0A5N7MNH4)
  L-tryptophan + O2 = N-formyl-L-kynurenine [RHEA:24536]

Pathway: L-tryptophan degradation via kynurenine pathway (amino-acid degradation) in Microvirga tunisiensis.
